# Peroxisome - Adhaeribacter swui
KEGG pathway aswu04146
Organism: Adhaeribacter swui (Prokaryotes > Bacteria > Bacteroidota > Adhaeribacter)
Projected from a reference pathway through KEGG orthologs, so not all of it need apply to this organism.
Class: Cellular Processes > Transport and catabolism

Peroxisomes are essential organelles that play a key role in redox signalling and lipid homeostasis. They contribute to many crucial metabolic processes such as fatty acid oxidation, biosynthesis of ether lipids and free radical detoxification. The biogenesis of peroxisomes starts with the early peroxins PEX3, PEX16 and PEX19 and proceeds via several steps. The import of membrane proteins into peroxisomes needs PEX19 for recognition, targeting and insertion via docking at PEX3. Matrix proteins in the cytosol are recognized by peroxisomal targeting signals (PTS) and transported to the docking complex at the peroxisomal membrane. Peroxisomes' deficiencies lead to severe and often fatal inherited peroxisomal disorders (PD). PDs are usually classified in two groups. The first group is disorders of peroxisome biogenesis which include Zellweger syndrome, and the second group is single peroxisomal enzyme deficiencies.

## Genes
- HUW51_11425: long-chain fatty acid--CoA ligase [K01897; EC 6.2.1.3]
- HUW51_09195: FAD-dependent oxidoreductase [K00273; EC 1.4.3.3]
- HUW51_22165: NADP-dependent isocitrate dehydrogenase [K00031; EC 1.1.1.42]
- HUW51_09855: hydroxymethylglutaryl-CoA lyase [K01640; EC 4.1.3.4]
- HUW51_05475: catalase [K03781; EC 1.11.1.6]
- HUW51_07560: catalase [K03781; EC 1.11.1.6]
- HUW51_08620: superoxide dismutase [K04564; EC 1.15.1.1]
- HUW51_09520: superoxide dismutase [K04564; EC 1.15.1.1]
